RNA biosynthesis > transcriptional regulation > WRKY transcription factor activity > transcription factor (WRKY)
Schrenkiella parvula, MapMan bin assignment (PLAZA 5.0)

Identifier: 15.5.22.1
Parent bin: RNA biosynthesis > transcriptional regulation > WRKY transcription factor activity

Genes assigned to this bin (69):
- Sp1g12320
- Sp2g21570
- Sp4g26820
- Sp7g36450
- Sp4g23060
- Sp6g01610
- Sp7g29380
- Sp1g25210
- Sp6g41150
- Sp7g24610
- Sp6g30900
- Sp4g28420
- Sp6g00870
- Sp5g34920
- Sp6g28940
- Sp2g00690
- Sp1g16840
- Sp1g25750
- Sp3g00840
- Sp6g06380
- Sp7g28810
- Sp2g02330
- Sp7g15950
- Sp5g04140
- Sp7g00470
- Sp3g00140
- Sp5g24930
- Sp3g01050
- Sp2g20100
- Sp6g04460
- Sp6g18120
- Sp7g29590
- Sp4g17110
- Sp7g20220
- Sp5g23150
- Sp4g03560
- Sp2g11200
- Sp4g02320
- Sp4g29230
- Sp6g22740
- Sp2g14270
- Sp7g21770
- Sp6g35770
- Sp5g01050
- Sp3g03520
- Sp5g06020
- Sp1g26550
- Sp6g17480
- Sp4g03980
- Sp6g14990
- Sp4g20800
- Sp7g24350
- Sp5g01730
- Sp2g27870
- Sp5g24370
- Sp7g22220
- Sp4g12830
- Sp5g35180
- Sp2g19820
- Sp3g23480
- Sp4g13140
- Sp4g00990
- Sp1g41220
- Sp7g21470
- Sp2g08100
- Sp4g19580
- Sp2g23200
- Sp4g23050
- SpUn0021_0030
